# Starch and sucrose metabolism - Methylocaldum marinum
KEGG pathway mmai00500
Organism: Methylocaldum marinum (Prokaryotes > Bacteria > other Gammaproteobacteria > Methylocaldum)
The steps and any description are KEGG's general ones. This genome's genes are matched to them by orthology.
Class: Metabolism > Carbohydrate metabolism

[Trehalose biosynthesis, D-glucose-1P => trehalose (module M00565, complete in this genome)]
Step 1: D-Glucose 1-phosphate => ADP-glucose. ATP + D-Glucose 1-phosphate <=> Diphosphate + ADP-glucose (R00948, EC 2.7.7.27). Catalysed by glucose-1-phosphate adenylyltransferase: sS8_4844.
Step 2: ADP-glucose => Amylose. Reaction R02421. No gene is listed for this step.
Step 3: Amylose <=> Starch (R02110, EC 2.4.1.18). Catalysed by 1,4-alpha-glucan branching enzyme: sS8_2274.
Step 4: Starch => Maltodextrin. Starch + n H2O <=> (n+1) Maltodextrin (R11261, EC 3.2.1.68). Catalysed by isoamylase: sS8_2528.
Step 5: Maltodextrin <=> 1-alpha-D-[(1->4)-alpha-D-Glucosyl](n-1)-alpha-D-glucopyranoside (R01824, EC 5.4.99.15). Catalysed by (1->4)-alpha-D-glucan 1-alpha-D-glucosylmutase: sS8_4738.
Step 6: 1-alpha-D-[(1->4)-alpha-D-Glucosyl](n-1)-alpha-D-glucopyranoside => alpha,alpha-Trehalose. 1-alpha-D-[(1->4)-alpha-D-Glucosyl](n-1)-alpha-D-glucopyranoside + H2O <=> alpha,alpha-Trehalose + Maltodextrin (R11256, EC 3.2.1.141). Catalysed by maltooligosyltrehalose trehalohydrolase: sS8_4739.

[Glycogen biosynthesis, glucose-1P => glycogen/starch (module M00854, complete in this genome)]
Step 1: D-Glucose 1-phosphate => UDP-glucose. UTP + D-Glucose 1-phosphate <=> Diphosphate + UDP-glucose (R00289, EC 2.7.7.9). Catalysed by UTP--glucose-1-phosphate uridylyltransferase: sS8_2740.
Step 2: UDP-glucose => Amylose. UDP-glucose + Amylose <=> UDP + Amylose (R00292, EC 2.4.1.11). Catalysed by glycogen synthase: sS8_4811.
Step 3: From the substrate of step 1: D-Glucose 1-phosphate => ADP-glucose. Reaction R00948 (sS8_4844), as in step 1 of module M00565.
Step 4: ADP-glucose => Amylose. Reaction R02421. No gene is listed for this step.
Step 5: Amylose => Starch. Reaction R02110 (sS8_2274), as in step 3 of module M00565.

[Glycogen degradation, glycogen => glucose-6P (module M00855, partly present)]
Step 1: Starch => D-Glucose 1-phosphate. Starch + Orthophosphate <=> Amylose + D-Glucose 1-phosphate (R02111, EC 2.4.1.1). Catalysed by glycogen phosphorylase: sS8_4659; 4-alpha-glucanotransferase: sS8_2276; 4-alpha-glucanotransferase: sS8_1295.
Step 2: D-Glucose 1-phosphate <=> D-Glucose 6-phosphate (R08639, EC 5.4.2.2). Catalysed by phosphoglucomutase: sS8_4003.

[Further reactions]
* D-Glucose 1-phosphate => CDP-glucose. CTP + D-Glucose 1-phosphate <=> Diphosphate + CDP-glucose (R00956, EC 2.7.7.33). Catalysed by glucose-1-phosphate cytidylyltransferase: sS8_0789.
* D-Glucose => D-Glucose 6-phosphate. ATP + D-Glucose <=> ADP + D-Glucose 6-phosphate (R00299, EC 2.7.1.2). Catalysed by glucokinase: sS8_2672.
* D-Glucose + ADP-glucose => alpha,alpha-Trehalose. ADP-glucose + D-Glucose <=> alpha,alpha-Trehalose + ADP (R08946, EC 2.4.1.245). Catalysed by trehalose synthase: sS8_4740.
* D-Glucose + UDP-glucose => alpha,alpha-Trehalose. UDP-glucose + D-Glucose <=> alpha,alpha-Trehalose + UDP (R11306, EC 2.4.1.245). Catalysed by trehalose synthase: sS8_4740.
* D-Glucose 6-phosphate <=> D-Fructose 6-phosphate (R00771, EC 5.3.1.9). Catalysed by glucose-6-phosphate isomerase: sS8_4014.
* alpha-Maltose 1-phosphate => Amylose. alpha-Maltose 1-phosphate + Amylose(n) <=> Orthophosphate + Amylose(n+2) (R09994, EC 2.4.99.16). Catalysed by starch synthase (maltosyl-transferring): sS8_2330.
* Cellobiose => D-Glucose. Cellobiose + H2O <=> 2 D-Glucose (R00306, EC 3.2.1.21). Catalysed by beta-glucosidase: sS8_1585.
* Cellodextrin => Cellobiose + D-Glucose. Cellodextrin + (n-2) H2O <=> (n-2) D-Glucose + Cellobiose (R02887, EC 3.2.1.21). Catalysed by beta-glucosidase: sS8_1585.
* Maltose => D-Glucose + Amylose. Amylose + n D-Glucose <=> n Maltose (R05196, EC 2.4.1.25). Catalysed by 4-alpha-glucanotransferase: sS8_2276; 4-alpha-glucanotransferase: sS8_1295.
* D-Fructose => D-Fructose 6-phosphate. ATP + D-Fructose <=> ADP + D-Fructose 6-phosphate (R00760, EC 2.7.1.4). Catalysed by fructokinase: sS8_2025.
* D-Fructose + UDP-glucose => Sucrose. UDP-glucose + D-Fructose <=> UDP + Sucrose (R00806, EC 2.4.1.13). Catalysed by sucrose synthase: sS8_2015.
* beta-D-Glucoside => D-Glucose. beta-D-Glucoside + H2O <=> D-Glucose + ROH (R03527, EC 3.2.1.21). Catalysed by beta-glucosidase: sS8_1585.

[Modules complete in this genome]
* Trehalose biosynthesis, D-glucose-1P => trehalose (M00565)
* Glycogen biosynthesis, glucose-1P => glycogen/starch (M00854)
